L-threonine degradation via propanoate pathway in Pectinatus brassicae

Class: Amino-acid degradation. Proteins placed by automatic annotation (unreviewed entries).

Sub-pathway: propanoate from L-threonine
Step 1 of 4: threonine ammonia-lyase (EC 4.3.1.19). Genes: HNR32_000692 (A0A840UST1)
  L-threonine = 2-oxobutanoate + NH4(+) [RHEA:22108]
